A KEGG organism pathway
Organism: Planococcus glaciei (Prokaryotes > Bacteria > Bacilli > Planococcus)
Derived from the reference map by orthology, which does not show that the pathway is active here.

[Reactions]
D-Glucose 1-phosphate <=> D-Glucose 6-phosphate (R08639, EC 5.4.2.2). Catalysed by phosphoglucomutase: FK545_13285.
D-Glucose => D-Glucose 6-phosphate. ATP + D-Glucose <=> ADP + D-Glucose 6-phosphate (R00299, EC 2.7.1.2). Catalysed by glucokinase: FK545_12555.
alpha,alpha-Trehalose => D-Glucose + beta-D-Glucose 1-phosphate. alpha,alpha-Trehalose + Orthophosphate <=> D-Glucose + beta-D-Glucose 1-phosphate (R02727, EC 2.4.1.64). Catalysed by alpha,alpha-trehalose phosphorylase: FK545_12365.
beta-D-Glucose 1-phosphate <=> D-Glucose 6-phosphate (R11310, EC 5.4.2.6). Catalysed by beta-phosphoglucomutase: pgmB (FK545_12360).

The pathway described above: Starch and sucrose metabolism - Planococcus glaciei
KEGG pathway pgq00500
Class: Metabolism > Carbohydrate metabolism
